Carbohydrate-active enzymes of one genome, by CAZy family (locus or protein name [GenBank protein]).
GlycosylTransferases (GT) in 3 proteins

GT2
  BIX68_00410 [ARQ42729.1]
  BIX68_02745 [ARQ43116.1]
  BIX68_00155 [ARQ42682.1]

Together, these records describe Mycoplasmoides pneumoniae 1801.